One subsystem of Path2Models BMID000000141431, a genome-scale metabolic model of Selaginella moellendorffii: 6 reactions and 11 genes.
The model assigns no subsystems; reactions are grouped by the KEGG pathway of their KEGG reaction, so a group may be only a fragment of its pathway. Arrows are two-way because the pipeline did not curate directions.

1. R07807_c, EC 3.2.1.23
   H2O + MNXM9338 ⇌ MNXM7904 + D-galactopyranose  (intracellular)
   Genes: LOC9640161
   KEGG R07807

2. R07810_c, EC 3.2.1.52
   H2O + MNXM7904 ⇌ N-acetyl-D-galactosamine + MNXM9325  (intracellular)
   Genes: LOC9645044 or LOC9650606 or LOC9634588
   KEGG R07810

3. R07809_c, EC 3.2.1.52
   H2O + MNXM9280 ⇌ N-acetyl-D-galactosamine + MNXM9325  (intracellular)
   Genes: LOC9645044 or LOC9650606 or LOC9634588
   KEGG R07809

4. acetyl_CoA_heparan_alpha_D_glucosaminide_N_acetyltransferase, EC 2.3.1.78
   CoA + MNXM9324 ⇌ acetyl-CoA(4-) + MNXM9287  (intracellular)
   Genes: LOC9644346 or LOC9663094
   KEGG R07815

5. R07816_c, EC 3.2.1.50
   H2O + MNXM9324 ⇌ N-acetyl-D-glucosamine + MNXM9329  (intracellular)
   Genes: LOC9629045 or LOC9656128
   KEGG R07816

6. MNXR36465_i, EC 3.2.1.-, 3.2.1.166
   H2O + Heparan sulfate ⇌ MNXM9267 + Heparan sulfate  (intracellular)
   Genes: LOC9635109 or LOC9635471 or LOC9638352
   KEGG R07811

Genes: LOC9635109, LOC9635471, LOC9638352, LOC9640161, LOC9644346, LOC9663094, LOC9645044, LOC9650606, LOC9634588, LOC9629045, LOC9656128

Subsystem: Glycosaminoglycan degradation